Target: Map3k10
Organism: Mus musculus (translated from human by orthology)
Identifier: Q66L42
Protein name: Mitogen-activated protein kinase kinase kinase 10

Regulation collected from pathway and interaction resources:
- Rac2 activates Map3k10 [ACSN, CA1, Lit-BM-17; PMID 11152757, 11713255, 12480336, 16212495, 8910292, 9427749, 10799501]
- Mapk8ip1 (C-Jun-amino-terminal kinase-interacting protein 1) activates Map3k10 [CA1, Cui2007, HPRD, SIGNOR, SignaLink3, Wang; PMID 9733513, 10490659, 15767678, 23331499, 9868371]
- Sh3rf1 activates Map3k10 [HPRD, SIGNOR, SignaLink3; PMID 14504284, 12514131, 23331499]
- Cdc42 (Cell division control protein 42 homolog) activates Map3k10 [CA1, Cui2007, HPRD, Lit-BM-17, Wang; PMID 10799501, 9427749]
- Htt activates Map3k10 [HPRD, KEGG, SPIKE; PMID 10801775, 16713569]
- Map2k4 (Dual specificity mitogen-activated protein kinase kinase 4) acts on Map3k10 [HPRD, PhosphoPoint; PMID 9182538]
- Signalling regulators without a cited paper, each activates Map3k10: Akt1 [Cui2007, Wang]
- Signalling regulators without a cited paper, each acts on Map3k10: Map3k1 [PhosphoPoint]
- Binding partners, no direction known: Abl2 [SPIKE; PMID 20936779]; Map3k10 [HINT, InnateDB; PMID 11278395]; Map3k21 [HINT, SPIKE; PMID 32707033, 20936779]